1,4-dihydroxy-2-naphthoate biosynthesis in Mariniphaga sediminis

Class: Quinol/quinone metabolism. Proteins placed by automatic annotation (unreviewed entries).

Sub-pathway: 1,4-dihydroxy-2-naphthoate from chorismate
Step 2 of 7: 2-succinyl-5-enolpyruvyl-6-hydroxy-3-cyclohexene-1-carboxylic-acid synthase (EC 2.2.1.9). Genes: menD (D1164_20390, A0A399CV76)
  isochorismate + 2-oxoglutarate + H(+) = 5-enolpyruvoyl-6-hydroxy-2-succinyl-cyclohex-3-ene-1-carboxylate + CO2 [RHEA:25593]
Step 6 of 7: 1,4-dihydroxy-2-naphthoyl-CoA synthase (EC 4.1.3.36). Genes: menB (D1164_20395, A0A399CWJ3)
  2-succinylbenzoyl-CoA + H(+) = 1,4-dihydroxy-2-naphthoyl-CoA + H2O [RHEA:26562]
